Organism: Setaria viridis
Source: MapMan bin assignment (PLAZA 5.0)

Genes assigned to this bin (3):
- LOC117851013 (probable glycerol-3-phosphate dehydrogenase [NAD(+)] 3, cytosolic)
- LOC117858149 (probable glycerol-3-phosphate dehydrogenase [NAD(+)] 1, cytosolic)
- LOC117858537 (probable glycerol-3-phosphate dehydrogenase [NAD(+)] 2, cytosolic)

MapMan bin: Lipid metabolism > glycerolipid biosynthesis > phosphatidate > endoplasmic reticulum phosphatidate biosynthesis > NAD-dependent glycerol-3-phosphate dehydrogenase
Identifier: 5.2.1.2.1
Parent bin: Lipid metabolism > glycerolipid biosynthesis > phosphatidate > endoplasmic reticulum phosphatidate biosynthesis
